Pathway: RNA polymerase - Streptomyces roseicoloratus
KEGG pathway sroc03020
Organism: Streptomyces roseicoloratus (Prokaryotes > Bacteria > Actinomycetota > Streptomyces)
The steps and any description are KEGG's general ones. This genome's genes are matched to them by orthology.
Class: Genetic Information Processing > Transcription

[Genes]
- RGF97_12775: DNA-directed RNA polymerase subunit beta' [K03046; EC 2.7.7.6]
- RGF97_12465: DNA-directed RNA polymerase subunit alpha [K03040; EC 2.7.7.6]
- rpoZ (RGF97_28680): DNA-directed RNA polymerase subunit omega [K03060; EC 2.7.7.6]
